MapMan bin: Solute transport > channels > CorA family > metal cation transporter (MRS/MGT)
Species: Zea mays
Database: MapMan bin assignment (PLAZA 5.0)
Identifier: 24.3.3.1
Parent bin: Solute transport > channels > CorA family

Genes assigned to this bin (17):
- LOC100192772 (uncharacterized LOC100192772)
- LOC100272750 (magnesium transporter4)
- LOC100274272 (magnesium transporter8)
- LOC100281483 (GMN10)
- LOC100283261 (MRS2-10)
- LOC100283487 (uncharacterized LOC100283487)
- LOC100381441 (magnesium transporter3)
- LOC103631689 (putative magnesium transporter MRS2-H)
- LOC103637512 (uncharacterized LOC103637512)
- LOC103637617 (putative magnesium transporter MRS2-G)
- LOC103650867 (magnesium transporter MRS2-F)
- Zm00001eb000110
- Zm00001eb082770
- Zm00001eb082780
- Zm00001eb127120
- Zm00001eb340240
- Zm00001eb381950
